Arginine biosynthesis - Candidatus Phaeomarinibacter ectocarpi
KEGG pathway pect00220
Organism: Candidatus Phaeomarinibacter ectocarpi (Prokaryotes > Bacteria > Alphaproteobacteria > Phaeomarinibacter)
The steps and any description are KEGG's general ones. This genome's genes are matched to them by orthology.
Only part of this genome's gene assignments is listed here.
Class: Metabolism > Amino acid metabolism

## Ornithine biosynthesis, glutamate => ornithine (module M00028, complete in this genome)
1) L-Glutamate => N-Acetyl-L-glutamate. Acetyl-CoA + L-Glutamate <=> CoA + N-Acetyl-L-glutamate (R00259, EC 2.3.1.1). Catalysed by glutamate N-acetyltransferase / amino-acid N-acetyltransferase: BN1012_Phect927.
2) N-Acetyl-L-glutamate => N-Acetyl-L-glutamate 5-phosphate. ATP + N-Acetyl-L-glutamate <=> ADP + N-Acetyl-L-glutamate 5-phosphate (R02649, EC 2.7.2.8). Catalysed by acetylglutamate kinase: BN1012_Phect58.
3) N-Acetyl-L-glutamate 5-phosphate => N-Acetyl-L-glutamate 5-semialdehyde. N-Acetyl-L-glutamate 5-semialdehyde + Orthophosphate + NADP+ <=> N-Acetyl-L-glutamate 5-phosphate + NADPH + H+ (R03443, EC 1.2.1.38). Catalysed by N-acetyl-gamma-glutamyl-phosphate reductase: BN1012_Phect3094.
4) N-Acetyl-L-glutamate 5-semialdehyde => N-Acetylornithine. N-Acetylornithine + 2-Oxoglutarate <=> N-Acetyl-L-glutamate 5-semialdehyde + L-Glutamate (R02283, EC 2.6.1.11). Catalysed by acetylornithine/N-succinyldiaminopimelate aminotransferase: BN1012_Phect1904.
5) N-Acetylornithine => L-Ornithine. N-Acetylornithine + H2O <=> Acetate + L-Ornithine (R00669, EC 3.5.1.16). Catalysed by acetylornithine deacetylase: BN1012_Phect1908. Alternatively: N-Acetylornithine + L-Glutamate <=> L-Ornithine + N-Acetyl-L-glutamate (R02282, EC 2.3.1.35). Catalysed by glutamate N-acetyltransferase / amino-acid N-acetyltransferase: BN1012_Phect927.

## Arginine biosynthesis, ornithine => arginine (module M00844, complete in this genome)
1) Carbamoyl phosphate + L-Ornithine => L-Citrulline. Carbamoyl phosphate + L-Ornithine <=> Orthophosphate + L-Citrulline (R01398, EC 2.1.3.3). Catalysed by ornithine carbamoyltransferase: BN1012_Phect1905.
2) L-Citrulline + L-Aspartate => N-(L-Arginino)succinate. ATP + L-Citrulline + L-Aspartate <=> AMP + Diphosphate + N-(L-Arginino)succinate (R01954, EC 6.3.4.5). Catalysed by argininosuccinate synthase: BN1012_Phect1368.
3) N-(L-Arginino)succinate => L-Arginine + Fumarate. N-(L-Arginino)succinate <=> Fumarate + L-Arginine (R01086, EC 4.3.2.1). Catalysed by argininosuccinate lyase: BN1012_Phect1043.

## Ornithine-ammonia cycle (module M00978, partly present)
1) Ammonia => L-Glutamine. ATP + L-Glutamate + Ammonia <=> ADP + Orthophosphate + L-Glutamine (R00253, EC 6.3.1.2). Catalysed by glutamine synthetase: BN1012_Phect2737.
2) L-Glutamine => Carbamoyl phosphate. 2 ATP + L-Glutamine + HCO3- + H2O <=> 2 ADP + Orthophosphate + L-Glutamate + Carbamoyl phosphate (R00575, EC 6.3.5.5). Catalysed by carbamoyl-phosphate synthase large subunit: BN1012_Phect514; carbamoyl-phosphate synthase small subunit: BN1012_Phect512.
3) Carbamoyl phosphate => L-Citrulline. Reaction R01398 (BN1012_Phect1905), as in step 1 of module M00844.
4) L-Citrulline => N-(L-Arginino)succinate. Reaction R01954 (BN1012_Phect1368), as in step 2 of module M00844.
5) N-(L-Arginino)succinate => L-Arginine. Reaction R01086 (BN1012_Phect1043), as in step 3 of module M00844.
6) L-Arginine => CO2 + Ammonia. Reaction R13308.

## Further reactions
N-Acetyl-L-citrulline => L-Citrulline. N-Acetyl-L-citrulline + H2O <=> Acetate + L-Citrulline (R09107, EC 3.5.1.16). Catalysed by acetylornithine deacetylase: BN1012_Phect1908.
L-Glutamate <=> Ammonia. L-Glutamate + NADP+ + H2O <=> 2-Oxoglutarate + Ammonia + NADPH + H+ (R00248, EC 1.4.1.4). Catalysed by glutamate dehydrogenase (NADP+): BN1012_Phect1174.
L-Glutamine => Ammonia. L-Glutamine + H2O <=> L-Glutamate + Ammonia (R00256, EC 3.5.1.2, 6.3.5.5). Catalysed by carbamoyl-phosphate synthase large subunit: BN1012_Phect514; carbamoyl-phosphate synthase small subunit: BN1012_Phect512; phosphoribosylformylglycinamidine synthase subunit PurQ / glutaminase: BN1012_Phect264.
2-Oxoglutarate => L-Glutamate. L-Aspartate + 2-Oxoglutarate <=> Oxaloacetate + L-Glutamate (R00355, EC 2.6.1.1). Catalysed by aspartate aminotransferase: BN1012_Phect530.

## Modules complete in this genome
Ornithine biosynthesis, glutamate => ornithine (M00028)
Arginine biosynthesis, ornithine => arginine (M00844)
